Fatty acid degradation - Cryptosporidium parvum
KEGG pathway cpv00071
Organism: Cryptosporidium parvum (Eukaryotes > Protists > Alveolates > Apicomplexans)
Projected from a reference pathway through KEGG orthologs, so not all of it need apply to this organism.
Class: Metabolism > Lipid metabolism

Reactions
(S)-3-Hydroxyhexadecanoyl-CoA <=> 3-Oxopalmitoyl-CoA. (S)-3-Hydroxyhexadecanoyl-CoA + NAD+ <=> 3-Oxopalmitoyl-CoA + NADH + H+ (R04737, EC 1.1.1.35). Catalysed by 3-hydroxyacyl-CoA dehydrogenase: cgd3_330.
(S)-3-Hydroxytetradecanoyl-CoA <=> 3-Oxotetradecanoyl-CoA. (S)-3-Hydroxytetradecanoyl-CoA + NAD+ <=> 3-Oxotetradecanoyl-CoA + NADH (R04739, EC 1.1.1.35). Catalysed by 3-hydroxyacyl-CoA dehydrogenase: cgd3_330.
(S)-3-Hydroxydodecanoyl-CoA <=> 3-Oxododecanoyl-CoA. (S)-3-Hydroxydodecanoyl-CoA + NAD+ <=> 3-Oxododecanoyl-CoA + NADH + H+ (R04741, EC 1.1.1.35). Catalysed by 3-hydroxyacyl-CoA dehydrogenase: cgd3_330.
(S)-Hydroxydecanoyl-CoA <=> 3-Oxodecanoyl-CoA. (S)-Hydroxydecanoyl-CoA + NAD+ <=> 3-Oxodecanoyl-CoA + NADH + H+ (R04743, EC 1.1.1.35). Catalysed by 3-hydroxyacyl-CoA dehydrogenase: cgd3_330.
(S)-3-Hydroxyoctanoyl-CoA <=> 3-Oxooctanoyl-CoA. (S)-3-Hydroxyoctanoyl-CoA + NAD+ <=> 3-Oxooctanoyl-CoA + NADH + H+ (R04745, EC 1.1.1.35). Catalysed by 3-hydroxyacyl-CoA dehydrogenase: cgd3_330.
(S)-Hydroxyhexanoyl-CoA <=> 3-Oxohexanoyl-CoA. (S)-Hydroxyhexanoyl-CoA + NAD+ <=> 3-Oxohexanoyl-CoA + NADH + H+ (R04748, EC 1.1.1.35). Catalysed by 3-hydroxyacyl-CoA dehydrogenase: cgd3_330.
(S)-3-Hydroxybutanoyl-CoA <=> Acetoacetyl-CoA. (S)-3-Hydroxybutanoyl-CoA + NAD+ <=> Acetoacetyl-CoA + NADH + H+ (R01975, EC 1.1.1.35). Catalysed by 3-hydroxyacyl-CoA dehydrogenase: cgd3_330.
Hexadecanoic acid <=> Palmitoyl-CoA. ATP + Hexadecanoic acid + CoA <=> AMP + Palmitoyl-CoA + Diphosphate (R01280, EC 6.2.1.3). Catalysed by long-chain-fatty-acid---CoA ligase: cgd5_3200, cgd3_640, cgd4_3400.
Primary alcohol <=> Aldehyde. Primary alcohol + NAD+ <=> Aldehyde + NADH + H+ (R00623, EC 1.1.1.1). Catalysed by acetaldehyde dehydrogenase / alcohol dehydrogenase: cgd8_1720.

Compounds on the reference map, across all species
CoA; Acetyl-CoA; Aldehyde; Butanoyl-CoA; Palmitoyl-CoA; Fatty acid; Primary alcohol; Acyl-carrier protein; Hexadecanoic acid; Acetoacetyl-CoA; Reduced rubredoxin; Oxidized rubredoxin; Glutarate; Hexadecanal; Glutaryl-CoA; Long-chain fatty acid; 1-Hexadecanol; Crotonoyl-CoA; (S)-3-Hydroxybutanoyl-CoA; Alkane; Lauroyl-CoA; Octanoyl-CoA; Tetradecanoyl-CoA; L-Palmitoylcarnitine; 2-trans-Dodecenoyl-CoA; omega-Hydroxy fatty acid; (R)-3-Hydroxybutanoyl-CoA; alpha-Hydroxy fatty acid; (S)-3-Hydroxyhexadecanoyl-CoA; 3-Oxopalmitoyl-CoA; (S)-3-Hydroxytetradecanoyl-CoA; 3-Oxotetradecanoyl-CoA; (S)-3-Hydroxydodecanoyl-CoA; 3-Oxododecanoyl-CoA; (S)-Hydroxydecanoyl-CoA; 3-Oxodecanoyl-CoA; (S)-3-Hydroxyoctanoyl-CoA; 3-Oxooctanoyl-CoA; (S)-Hydroxyhexanoyl-CoA; 3-Oxohexanoyl-CoA; Hexanoyl-CoA; trans-Hex-2-enoyl-CoA; trans-Hexadec-2-enoyl-CoA; trans-Tetradec-2-enoyl-CoA; Decanoyl-CoA; trans-Dec-2-enoyl-CoA; trans-Oct-2-enoyl-CoA; trans,cis-Lauro-2,6-dienoyl-CoA; cis,cis-3,6-Dodecadienoyl-CoA; Long-chain acyl-[acyl-carrier protein]

Modules complete in this genome
beta-Oxidation, acyl-CoA synthesis (M00086)

Related pathways
Fatty acid biosynthesis; Fatty acid elongation; Glycerolipid metabolism; Glyoxylate and dicarboxylate metabolism; Butanoate metabolism
